Organism: Phytohabitans flavus NBRC 107702, genome GCF_011764545.1 (Actinomycetota); 11 of 15 orthologous groups of one pathway present.

- AccB, Biotin carboxyl carrier protein (COG0511): Pflav_RS25720 (WP_173038884.1, 389 aa)
- FabD, Malonyl CoA-acyl carrier protein transacylase (COG0331; EC 2.3.1.39): Pflav_RS06030 (WP_173034401.1, 287 aa), Pflav_RS06255 (WP_197938024.1, 893 aa), Pflav_RS25720 (WP_173038884.1, 389 aa), Pflav_RS26880 (WP_180201282.1, 321 aa)
  holo-[ACP] + malonyl-CoA = malonyl-[ACP] + CoA
- FabH, 3-oxoacyl-[acyl-carrier-protein] synthase III (COG0332; EC 2.3.1.41;EC 2.3.1.180): Pflav_RS03470 (WP_173033701.1, 308 aa), Pflav_RS05370 (WP_173034212.1, 331 aa), Pflav_RS15640 (WP_173036823.1, 318 aa), Pflav_RS25725 (WP_173038885.1, 314 aa), Pflav_RS26865 (WP_232071958.1, 258 aa), Pflav_RS46285 (WP_232071956.1, 81 aa)
  a fatty acyl-[ACP] + malonyl-[ACP] + H(+) = a 3-oxoacyl-[ACP] + holo-[ACP] + CO2; malonyl-[ACP] + acetyl-CoA + H(+) = 3-oxobutanoyl-[ACP] + CO2 + CoA
- FabG, 3-oxoacyl-[acyl-carrier-protein] reductase (COG1028; EC 1.1.1.100): Pflav_RS02300 (WP_173033358.1, 1922 aa), Pflav_RS03905 (WP_197937919.1, 1715 aa), Pflav_RS04750 (WP_173034029.1, 261 aa), Pflav_RS04900 (WP_269474458.1, 827 aa), Pflav_RS04955 (WP_173034087.1, 246 aa), Pflav_RS05755 (WP_232071010.1, 274 aa), Pflav_RS05840 (WP_173034347.1, 87 aa), Pflav_RS05985 (WP_197938008.1, 260 aa), Pflav_RS06035 (WP_173034403.1, 1051 aa), Pflav_RS06135 (WP_173034410.1, 820 aa), Pflav_RS06260 (WP_173034447.1, 3254 aa), Pflav_RS07335 (WP_173034749.1, 1830 aa), Pflav_RS07710 (WP_173034868.1, 291 aa), Pflav_RS08100 (WP_197938204.1, 236 aa), Pflav_RS08150 (WP_173035012.1, 254 aa), Pflav_RS10015 (WP_197938268.1, 243 aa), Pflav_RS10360 (WP_173035731.1, 252 aa), Pflav_RS13145 (WP_173036430.1, 254 aa), Pflav_RS13525 (WP_173036487.1, 251 aa), Pflav_RS13760 (WP_173036520.1, 258 aa), Pflav_RS13870 (WP_173036538.1, 248 aa), Pflav_RS14030 (WP_173036565.1, 252 aa), Pflav_RS14315 (WP_173036613.1, 261 aa), Pflav_RS14565 (WP_232071408.1, 299 aa), Pflav_RS15080 (WP_173036736.1, 251 aa), Pflav_RS15645 (WP_173036824.1, 247 aa), Pflav_RS15740 (WP_173036839.1, 256 aa), Pflav_RS16390 (WP_173036944.1, 248 aa), Pflav_RS17095 (WP_232071509.1, 229 aa), Pflav_RS17145 (WP_232071515.1, 261 aa), Pflav_RS17775 (WP_173037160.1, 249 aa), Pflav_RS18965 (WP_173037334.1, 191 aa), Pflav_RS19335 (WP_173037398.1, 246 aa), Pflav_RS19345 (WP_173037400.1, 266 aa), Pflav_RS19400 (WP_173037411.1, 240 aa), Pflav_RS19455 (WP_173037421.1, 245 aa), Pflav_RS20655 (WP_173037609.1, 246 aa), Pflav_RS20690 (WP_173037616.1, 256 aa), Pflav_RS20705 (WP_173037619.1, 257 aa), Pflav_RS21420 (WP_173037733.1, 305 aa), Pflav_RS21440 (WP_173037737.1, 258 aa), Pflav_RS21510 (WP_173037749.1, 253 aa), Pflav_RS21945 (WP_173037820.1, 261 aa), Pflav_RS22120 (WP_173037857.1, 247 aa), Pflav_RS22215 (WP_173037885.1, 227 aa), Pflav_RS23065 (WP_173038124.1, 234 aa), Pflav_RS23240 (WP_173038169.1, 253 aa), Pflav_RS28865 (WP_173039707.1, 225 aa), Pflav_RS30760 (WP_173040239.1, 264 aa), Pflav_RS32885 (WP_173040663.1, 257 aa), Pflav_RS33845 (WP_173040819.1, 441 aa), Pflav_RS34290 (WP_173040882.1, 270 aa), Pflav_RS36220 (WP_173041175.1, 257 aa), Pflav_RS38310 (WP_173041484.1, 259 aa), Pflav_RS38560 (WP_173041516.1, 251 aa), Pflav_RS39160 (WP_173041610.1, 226 aa), Pflav_RS40960 (WP_173041868.1, 254 aa), Pflav_RS41875 (WP_173042001.1, 253 aa), Pflav_RS42360 (WP_173042079.1, 703 aa), Pflav_RS43150 (WP_173033780.1, 3045 aa), Pflav_RS44145 (WP_197938764.1, 1370 aa), Pflav_RS44790 (WP_269474601.1, 1026 aa), Pflav_RS44805 (WP_173033801.1, 2499 aa), Pflav_RS45310 (WP_232071298.1, 436 aa), Pflav_RS46280 (WP_180201281.1, 6022 aa), Pflav_RS47290 (WP_197938290.1, 180 aa)
  a (3R)-hydroxyacyl-[ACP] + NADP(+) = a 3-oxoacyl-[ACP] + NADPH + H(+)
- FabI, Enoyl-[acyl-carrier-protein] reductase (COG0623; EC 1.3.1.9): Pflav_RS12375 (WP_173036298.1, 251 aa), Pflav_RS17465 (WP_173037116.1, 259 aa), Pflav_RS23060 (WP_173038122.1, 255 aa)
  a 2,3-saturated acyl-[ACP] + NAD(+) = a (2E)-enoyl-[ACP] + NADH + H(+)
- FabB, 3-oxoacyl-[acyl-carrier-protein] synthase (COG0304; EC 2.3.1.41): Pflav_RS03505 (WP_173033713.1, 420 aa), Pflav_RS25735 (WP_173038889.1, 407 aa), Pflav_RS26665 (WP_173039146.1, 330 aa), Pflav_RS26670 (WP_173039147.1, 402 aa)
  a fatty acyl-[ACP] + malonyl-[ACP] + H(+) = a 3-oxoacyl-[ACP] + holo-[ACP] + CO2
- PaaJ, Acetyl-CoA acetyltransferase (COG0183; EC 2.3.1.9): Pflav_RS14310 (WP_173036612.1, 379 aa), Pflav_RS33680 (WP_173040794.1, 377 aa), Pflav_RS33850 (WP_173040820.1, 424 aa), Pflav_RS39745 (WP_173041688.1, 393 aa), Pflav_RS40910 (WP_173041860.1, 397 aa), Pflav_RS41845 (WP_173041997.1, 397 aa)
  2 acetyl-CoA = acetoacetyl-CoA + CoA
- FadB, 3-hydroxyacyl-CoA dehydrogenase (COG1250; EC 1.1.1.35): Pflav_RS14800 (WP_173036693.1, 276 aa), Pflav_RS26870 (WP_173039178.1, 398 aa), Pflav_RS27900 (WP_173039446.1, 284 aa), Pflav_RS39530 (WP_173041657.1, 558 aa), Pflav_RS41840 (WP_173041996.1, 684 aa)
  a (3S)-3-hydroxyacyl-CoA + NAD(+) = a 3-oxoacyl-CoA + NADH + H(+)
- CaiD, Enoyl-CoA hydratase/carnithine racemase (COG1024; EC 4.2.1.17;EC 4.2.1.149): Pflav_RS03710 (WP_232070965.1, 269 aa), Pflav_RS03725 (WP_173033771.1, 446 aa), Pflav_RS03730 (WP_173033773.1, 200 aa), Pflav_RS08010 (WP_173034966.1, 262 aa), Pflav_RS08140 (WP_173035010.1, 259 aa), Pflav_RS14805 (WP_173036694.1, 249 aa), Pflav_RS20290 (WP_173037554.1, 277 aa), Pflav_RS20295 (WP_173037555.1, 256 aa), Pflav_RS21975 (WP_173037826.1, 253 aa), Pflav_RS23255 (WP_173038171.1, 254 aa), Pflav_RS27240 (WP_173039277.1, 265 aa), Pflav_RS30840 (WP_173040256.1, 263 aa), Pflav_RS39880 (WP_173041713.1, 257 aa), Pflav_RS41840 (WP_173041996.1, 684 aa)
  (1) a 4-saturated-(3S)-3-hydroxyacyl-CoA = a (3E)-enoyl-CoA + H2O. (2) a (3S)-3-hydroxyacyl-CoA = a (2E)-enoyl-CoA + H2O; (R)-carnitinyl-CoA = crotonobetainyl-CoA + H2O
- CaiA, Acyl-CoA dehydrogenase (COG1960; EC 1.3.99.-): Pflav_RS02200 (WP_173042183.1, 391 aa), Pflav_RS06245 (WP_173034445.1, 356 aa), Pflav_RS06250 (WP_173034446.1, 382 aa), Pflav_RS11625 (WP_173036128.1, 560 aa), Pflav_RS11820 (WP_173036181.1, 375 aa), Pflav_RS14550 (WP_232071404.1, 280 aa), Pflav_RS15440 (WP_173036795.1, 395 aa), Pflav_RS24240 (WP_197938729.1, 418 aa), Pflav_RS28450 (WP_232072022.1, 377 aa), Pflav_RS29490 (WP_173039889.1, 388 aa), Pflav_RS31725 (WP_173040492.1, 389 aa), Pflav_RS32090 (WP_173040548.1, 382 aa), Pflav_RS32725 (WP_173040642.1, 619 aa), Pflav_RS32960 (WP_173040675.1, 379 aa), Pflav_RS33825 (WP_173040816.1, 404 aa), Pflav_RS35710 (WP_173041101.1, 388 aa), Pflav_RS41390 (WP_173041934.1, 380 aa), Pflav_RS45495 (WP_232071406.1, 127 aa)
- AcpP, Acyl carrier protein (COG0236): Pflav_RS03905 (WP_197937919.1, 1715 aa), Pflav_RS06085 (WP_173034405.1, 1501 aa), Pflav_RS06130 (WP_173034407.1, 957 aa), Pflav_RS06145 (WP_173034414.1, 1335 aa), Pflav_RS06155 (WP_173034418.1, 117 aa), Pflav_RS06260 (WP_173034447.1, 3254 aa), Pflav_RS06265 (WP_173034448.1, 1767 aa), Pflav_RS06290 (WP_173034451.1, 1140 aa), Pflav_RS06315 (WP_173034453.1, 920 aa), Pflav_RS07335 (WP_173034749.1, 1830 aa), Pflav_RS15635 (WP_173036822.1, 81 aa), Pflav_RS25730 (WP_173038887.1, 79 aa), Pflav_RS26675 (WP_173039149.1, 84 aa), Pflav_RS26900 (WP_173039186.1, 886 aa), Pflav_RS44070 (WP_197938761.1, 2231 aa), Pflav_RS44150 (WP_232072743.1, 2501 aa), Pflav_RS44155 (WP_173039194.1, 3628 aa), Pflav_RS44735 (WP_232072615.1, 568 aa), Pflav_RS44770 (WP_232072621.1, 251 aa), Pflav_RS44790 (WP_269474601.1, 1026 aa), Pflav_RS44930 (WP_269474606.1, 3051 aa), Pflav_RS44970 (WP_232072639.1, 756 aa), Pflav_RS46275 (WP_269474543.1, 5533 aa), Pflav_RS46280 (WP_180201281.1, 6022 aa)
Not found in this genome: AccA (COG0825), AccC (COG0439), AccD (COG0777), FabA (COG0764)

Pathway or system: Fatty acids biosynthesis.
